Organism: Chitinophaga rupis. Proteins placed by automatic annotation (unreviewed entries).

Member: pyruvate, water dikinase (EC 2.7.9.2). Genes: SAMN04488505_102176 (A0A1H7PV22)
  pyruvate + ATP + H2O = phosphoenolpyruvate + AMP + phosphate + 2 H(+) [RHEA:11364]
Member: glucose-6-phosphate isomerase (EC 5.3.1.9). Genes: pgi (SAMN04488505_102909, A0A1H7SHG0)
  alpha-D-glucose 6-phosphate = beta-D-fructose 6-phosphate [RHEA:11816]
Member: triose-phosphate isomerase (EC 5.3.1.1). Genes: tpiA (SAMN04488505_104149, A0A1H7XP90)
  D-glyceraldehyde 3-phosphate = dihydroxyacetone phosphate [RHEA:18585]
Member: phosphoenolpyruvate carboxykinase (ATP) (EC 4.1.1.49). Genes: pckA (SAMN04488505_106287, A0A1H8BMH2)
  oxaloacetate + ATP = phosphoenolpyruvate + ADP + CO2 [RHEA:18617]
Member: pyruvate carboxylase (EC 6.4.1.1). Genes: SAMN04488505_105387 (A0A1H8AC36)
  hydrogencarbonate + pyruvate + ATP = oxaloacetate + ADP + phosphate + H(+) [RHEA:20844]

Pathway: gluconeogenesis (carbohydrate biosynthesis) in Chitinophaga rupis.
